Organism: Medicago truncatula
Source: MapMan bin assignment (PLAZA 5.0)

Cation-transporting (1):
Medtr3g097560

MapMan bin: Solute transport > primary active transport > P-type ATPase superfamily > P5 family
Identifier: 24.1.2.5
Parent bin: Solute transport > primary active transport > P-type ATPase superfamily
Child terms with annotated genes: Solute transport > primary active transport > P-type ATPase superfamily > P5 family > P5-type cation-transporting ATPase (MIA) (1)
